730.57 (emmamglass/PATHGENN): Fructose and mannose metabolism
Organism: Pseudactinobacillus ducreyi
8 reactions and 10 genes.
The model file names no subsystems; reactions are grouped by the subsystem or pathway that their identifiers have in BiGG, VMH, KEGG or MetaCyc, so a group may be only a fragment of its pathway.
Gene identifiers with a prefix, such as pcay:FRD00_24375, appear to be sequence matches in KEGG and can belong to other species.

- D-Allose 6-phosphate <=> Allulose 6-phosphate in the cytosol. D-Allose-6-Phosphate Aldose-Ketose-Isomerase (EC 5.3.1.-), encoded by pcay:FRD00_24375.
- beta-D-Mannose + Protein N-pros-phosphohistidine <=> D-mannose-6-phosphate + Protein histidine in the cytosol. Protein-N(pai)-phosphohistidine:sugar N(pai)-phosphotransferase (EC 2.7.1.69), encoded by hdu:HD_0768 or hdu:HD_0767 or hdu:HD_0766.
- D-Mannose1-phosphate <=> D-mannose-6-phosphate in the cytosol. D-Mannose 6-phosphate 1,6-phosphomutase (EC 5.4.2.8), encoded by hdu:HD_1507.
- D-mannose-6-phosphate <=> 6-O-phosphonato-beta-D-fructofuranose in the cytosol. D-mannose-6-phosphate aldose-ketose-isomerase (EC 5.3.1.8), encoded by hdu:HD_0765.
- D-Fructose + Protein N-pros-phosphohistidine <=> D-fructose-1-phosphate + Protein histidine in the cytosol. Protein-N(pai)-phosphohistidine:sugar N(pai)-phosphotransferase (EC 2.7.1.69), encoded by csh:Closa_2439.
- D-fructose-1-phosphate <=> D-Glyceraldehyde + Glycerone-phosphate in the cytosol. D-Fructose 1-phosphate D-glyceraldehyde-3-phosphate-lyase (EC 4.1.2.13), encoded by hdu:HD_0864.
- D-Mannitol + Protein N-pros-phosphohistidine <=> 1-O-phosphonato-D-mannitol + Protein histidine in the cytosol. Protein-N(pai)-phosphohistidine:sugar N(pai)-phosphotransferase (EC 2.7.1.69), encoded by dat:HRM2_08670.
- Levan + H2O <=> D-Fructose in the cytosol. beta-D-Fructan fructohydrolase (EC 3.2.1.80), encoded by marf:CJ739_2575.